Organism: Trochodendron aralioides
Source: MapMan bin assignment (PLAZA 5.0)

Plastidial (3):
TAR374G0826, TAR629G2035, TAR633G0975

Endoplasmic reticulum (17):
TAR629G2935, TAR375G0660, TAR624G0177, TAR633G2126, TAR369G0983, TAR376G0169, TAR623G1751, TAR636G2781, TAR623G0991, TAR336G0002, TAR628G0717, TAR636G1492, TAR636G0723, TAR627G1023, TAR369G0962, TAR369G0896, TAR623G0535

Mitochondrial lysophosphatidate (2):
TAR362G0221, TAR365G1085

Diacylglycerol kinase (6):
TAR381G1041, TAR383G0805, TAR622G0506, TAR626G0733, TAR626G1617, TAR627G0769

Lyso-glycerophospholipid acyltransferase (1):
TAR381G1552

MapMan bin: Lipid metabolism > glycerolipid biosynthesis > phosphatidate
Identifier: 5.2.1
Parent bin: Lipid metabolism > glycerolipid biosynthesis
Child terms with annotated genes: Lipid metabolism > glycerolipid biosynthesis > phosphatidate > plastidial phosphatidate biosynthesis (3); Lipid metabolism > glycerolipid biosynthesis > phosphatidate > endoplasmic reticulum phosphatidate biosynthesis (17); Lipid metabolism > glycerolipid biosynthesis > phosphatidate > mitochondrial lysophosphatidate biosynthesis (2); Lipid metabolism > glycerolipid biosynthesis > phosphatidate > diacylglycerol kinase (6); Lipid metabolism > glycerolipid biosynthesis > phosphatidate > lyso-glycerophospholipid acyltransferase (1)
